Serine biosynthesis in Peterkaempfera bronchialis DSM 106435

Genome GCF_003258605.2 (Actinomycetota); 4 of 4 orthologous groups present.

- SerA, Phosphoglycerate dehydrogenase (COG0111; EC 1.1.1.95): C7M71_RS05035 (WP_111494569.1, 316 aa), C7M71_RS21245 (WP_111492062.1, 315 aa), C7M71_RS21270 (WP_111492066.1, 534 aa), C7M71_RS26900 (WP_162824409.1, 298 aa)
- SerC, Phosphoserine aminotransferase (COG1932; EC 2.6.1.52): C7M71_RS12535 (WP_111492409.1, 372 aa)
- SerB, Phosphoserine phosphatase (COG0560; EC 3.1.3.3): C7M71_RS07230 (WP_162824165.1, 225 aa), C7M71_RS16740 (WP_111489908.1, 286 aa), C7M71_RS17510 (WP_111489435.1, 350 aa), C7M71_RS24300 (WP_111493628.1, 413 aa)
- GlyA, Glycine/serine hydroxymethyltransferase (COG0112; EC 2.1.2.1): C7M71_RS11325 (WP_111492611.1, 426 aa), C7M71_RS20725 (WP_111490812.1, 427 aa), C7M71_RS21110 (WP_111490175.1, 422 aa)
